L-tryptophan biosynthesis in Legionella donaldsonii

Class: Amino-acid biosynthesis. Proteins placed by automatic annotation (unreviewed entries).

Sub-pathway: L-tryptophan from chorismate
Step 1 of 5: anthranilate synthase (EC 4.1.3.27). Genes: trpE (NCTC13292_01344, A0A378J564)
  chorismate + L-glutamine = anthranilate + pyruvate + L-glutamate + H(+) [RHEA:21732]
Step 2 of 5: anthranilate phosphoribosyltransferase (EC 2.4.2.18). Genes: trpD (NCTC13292_01912, A0A378J5Y8)
  N-(5-phospho-beta-D-ribosyl)anthranilate + diphosphate = 5-phospho-alpha-D-ribose 1-diphosphate + anthranilate [RHEA:11768]
Step 3 of 5: phosphoribosylanthranilate isomerase (EC 5.3.1.24). Genes: trpF (NCTC13292_01757, A0A378J4T9)
  N-(5-phospho-beta-D-ribosyl)anthranilate = 1-(2-carboxyphenylamino)-1-deoxy-D-ribulose 5-phosphate [RHEA:21540]
Step 4 of 5: indole-3-glycerol-phosphate synthase (EC 4.1.1.48). Genes: trpC (NCTC13292_01913, A0A378J7Z3)
  1-(2-carboxyphenylamino)-1-deoxy-D-ribulose 5-phosphate + H(+) = (1S,2R)-1-C-(indol-3-yl)glycerol 3-phosphate + CO2 + H2O [RHEA:23476]
Step 5 of 5: tryptophan synthase (EC 4.2.1.20). Genes: trpA (NCTC13292_01755, A0A378J665), trpB (NCTC13292_01756, A0A378JDP1)
  (1S,2R)-1-C-(indol-3-yl)glycerol 3-phosphate + L-serine = D-glyceraldehyde 3-phosphate + L-tryptophan + H2O [RHEA:10532]
